Organism: Flagellimonas alvinocaridis. Proteins placed by automatic annotation (unreviewed entries).

Member: gamma-glutamyltransferase (EC 2.3.2.2); glutathione gamma-glutamate hydrolase (EC 3.4.19.13). Genes: ggt (EZV76_07915, A0A4S8RLW5)
  an N-terminal (5-L-glutamyl)-[peptide] + an alpha-amino acid = 5-L-glutamyl amino acid + an N-terminal L-alpha-aminoacyl-[peptide] [RHEA:23904]
  glutathione + H2O = L-cysteinylglycine + L-glutamate [RHEA:28807]
  an S-substituted glutathione + H2O = an S-substituted L-cysteinylglycine + L-glutamate [RHEA:59468]
Member: glutathione gamma-glutamate hydrolase (EC 3.4.19.13); gamma-glutamyltransferase (EC 2.3.2.2). Genes: ggt (EZV76_12665, A0A4S8RN05)
  an S-substituted glutathione + H2O = an S-substituted L-cysteinylglycine + L-glutamate [RHEA:59468]
  glutathione + H2O = L-cysteinylglycine + L-glutamate [RHEA:28807]
  an N-terminal (5-L-glutamyl)-[peptide] + an alpha-amino acid = 5-L-glutamyl amino acid + an N-terminal L-alpha-aminoacyl-[peptide] [RHEA:23904]

Pathway: glutathione metabolism (sulfur metabolism) in Flagellimonas alvinocaridis.
